Cagra.9562s0001 targets (part 2 of 3)
Capsella grandiflora, PlantRegMap

Method: promoter scan with the factor's binding motif, no further support

Genes with the motif in their promoter, continued:
Cagra.0114s0049 Cagra.0114s0071 Cagra.5163s0004 Cagra.0239s0036 Cagra.5414s0040 Cagra.0244s0003 Cagra.1194s0021 Cagra.1681s0053 Cagra.4686s0004 Cagra.1671s0296 Cagra.0605s0010 Cagra.1632s0017 Cagra.1725s0141 Cagra.10630s0001 Cagra.2236s0025 Cagra.1164s0001 Cagra.10427s0019 Cagra.0925s0063 Cagra.6254s0030 Cagra.8436s0005 Cagra.0133s0017 Cagra.0026s0060 Cagra.3957s0022 Cagra.1671s0030 Cagra.6011s0002
Cagra.0753s0027 Cagra.0248s0066 Cagra.0578s0050 Cagra.6254s0029 Cagra.3467s0003 Cagra.14900s0002 Cagra.1671s0219 Cagra.1968s0046 Cagra.4909s0039 Cagra.1194s0048 Cagra.1062s0061 Cagra.5742s0008 Cagra.0799s0012 Cagra.0570s0007 Cagra.4395s0051 Cagra.0993s0064 Cagra.1725s0008 Cagra.3285s0003 Cagra.1642s0057 Cagra.1008s0004 Cagra.0268s0013 Cagra.0612s0108 Cagra.3304s0002 Cagra.1062s0018 Cagra.5494s0016
Cagra.2346s0014 Cagra.16741s0003 Cagra.27856s0001 Cagra.1772s0014 Cagra.1085s0008 Cagra.3706s0061 Cagra.4764s0001 Cagra.1255s0005 Cagra.0846s0006 Cagra.1150s0003 Cagra.0007s0083 Cagra.2783s0001 Cagra.6296s0003 Cagra.4553s0024 Cagra.1533s0003 Cagra.2625s0010 Cagra.12206s0003 Cagra.2692s0031 Cagra.4553s0009 Cagra.0664s0076 Cagra.27205s0001 Cagra.2961s0013 Cagra.2230s0001 Cagra.0736s0027 Cagra.0448s0012
Cagra.1777s0041 Cagra.0483s0062 Cagra.4719s0001 Cagra.1695s0007 Cagra.1095s0003 Cagra.12113s0009 Cagra.0216s0006 Cagra.0133s0116 Cagra.2991s0051 Cagra.6251s0002 Cagra.0805s0020 Cagra.1378s0002 Cagra.0647s0002 Cagra.0876s0024 Cagra.6777s0005 Cagra.2495s0020 Cagra.10399s0006 Cagra.3132s0003 Cagra.3432s0011 Cagra.0268s0002 Cagra.1772s0013 Cagra.10304s0014 Cagra.1225s0038 Cagra.0096s0045 Cagra.0612s0056
Cagra.5118s0022 Cagra.2007s0054 Cagra.4395s0131 Cagra.10427s0032 Cagra.18315s0002 Cagra.4399s0011 Cagra.0381s0005 Cagra.5341s0005 Cagra.8444s0001 Cagra.6942s0034 Cagra.0027s0007 Cagra.1629s0070 Cagra.20846s0001 Cagra.0050s0106 Cagra.1361s0027 Cagra.1451s0016 Cagra.0568s0192 Cagra.1262s0038 Cagra.0570s0040 Cagra.0001s0002 Cagra.3373s0043 Cagra.1078s0010 Cagra.4894s0023 Cagra.2240s0050 Cagra.1189s0009
Cagra.1561s0046 Cagra.3954s0032 Cagra.0891s0057 Cagra.0402s0078 Cagra.0495s0034 Cagra.1225s0120 Cagra.11930s0001 Cagra.5497s0018 Cagra.5928s0002 Cagra.4894s0021 Cagra.1671s0381 Cagra.3823s0004 Cagra.4240s0001 Cagra.20250s0001 Cagra.7534s0004 Cagra.19171s0001 Cagra.0594s0014 Cagra.0914s0013 Cagra.4553s0007 Cagra.3528s0017 Cagra.1226s0070 Cagra.6263s0010 Cagra.5131s0007 Cagra.0629s0004 Cagra.3704s0002
Cagra.15036s0031 Cagra.3527s0034 Cagra.1642s0096 Cagra.3691s0001 Cagra.0099s0001 Cagra.1718s0016 Cagra.0216s0017 Cagra.23907s0005 Cagra.1561s0031 Cagra.1670s0023 Cagra.21986s0004 Cagra.0578s0052 Cagra.2356s0006 Cagra.28484s0001 Cagra.1569s0017 Cagra.1961s0009 Cagra.3652s0002 Cagra.16435s0023 Cagra.2097s0037 Cagra.1961s0026 Cagra.4243s0013 Cagra.5013s0004 Cagra.5641s0007 Cagra.1629s0062 Cagra.9571s0002
Cagra.2864s0007 Cagra.0352s0008 Cagra.1268s0002 Cagra.0993s0094 Cagra.0216s0005 Cagra.0993s0087 Cagra.1561s0042 Cagra.7102s0004 Cagra.0799s0094 Cagra.15036s0040 Cagra.2460s0050 Cagra.1317s0037 Cagra.1671s0196 Cagra.1317s0042 Cagra.6197s0018 Cagra.1850s0034 Cagra.8568s0002 Cagra.2564s0016 Cagra.1517s0029 Cagra.2175s0026 Cagra.1508s0017 Cagra.0430s0062 Cagra.2776s0022 Cagra.3744s0002 Cagra.0430s0013
Cagra.2350s0084 Cagra.3527s0055 Cagra.0381s0010 Cagra.0925s0071 Cagra.12801s0001 Cagra.0410s0010 Cagra.2356s0008 Cagra.10374s0004 Cagra.0316s0058 Cagra.1225s0042 Cagra.2350s0023 Cagra.2515s0045 Cagra.1772s0026 Cagra.2350s0100 Cagra.2897s0006 Cagra.0096s0027 Cagra.2104s0014 Cagra.0380s0010 Cagra.0551s0060 Cagra.2350s0076 Cagra.0562s0026 Cagra.0946s0028 Cagra.5527s0002 Cagra.0114s0062 Cagra.0380s0036
Cagra.0570s0033 Cagra.0050s0067 Cagra.2455s0009 Cagra.1772s0007 Cagra.1961s0071 Cagra.2961s0028 Cagra.5588s0005 Cagra.6952s0022 Cagra.1383s0054 Cagra.3924s0019 Cagra.0897s0058 Cagra.0133s0094 Cagra.1195s0017 Cagra.3517s0036 Cagra.0244s0010 Cagra.0094s0035 Cagra.1968s0156 Cagra.8707s0003 Cagra.15507s0001 Cagra.0049s0001 Cagra.1443s0019 Cagra.0202s0053 Cagra.1111s0027 Cagra.2178s0006 Cagra.1696s0055
Cagra.0334s0004 Cagra.6942s0046 Cagra.1695s0011 Cagra.1305s0029 Cagra.4239s0002 Cagra.5954s0020 Cagra.4342s0001 Cagra.3467s0035 Cagra.0053s0021 Cagra.2418s0014 Cagra.8897s0001 Cagra.2492s0003 Cagra.19193s0001 Cagra.3790s0010 Cagra.0568s0053 Cagra.0455s0003 Cagra.19052s0001 Cagra.2346s0016 Cagra.3166s0005 Cagra.4586s0009 Cagra.4686s0006 Cagra.8407s0004 Cagra.2098s0024 Cagra.2662s0003 Cagra.1968s0149
Cagra.0824s0082 Cagra.0104s0006 Cagra.4006s0029 Cagra.3501s0122 Cagra.1822s0064 Cagra.1626s0010 Cagra.0698s0012 Cagra.5476s0004 Cagra.1642s0091 Cagra.0917s0015 Cagra.4909s0047 Cagra.0228s0048 Cagra.0255s0008 Cagra.2346s0008 Cagra.1261s0002 Cagra.1671s0297 Cagra.23812s0001 Cagra.0612s0047 Cagra.0084s0001 Cagra.30288s0001 Cagra.7094s0024 Cagra.0650s0009 Cagra.20132s0006 Cagra.0537s0010 Cagra.3285s0006
Cagra.4190s0011 Cagra.4909s0040 Cagra.1226s0079 Cagra.0007s0065 Cagra.6197s0011 Cagra.0568s0198 Cagra.12189s0001 Cagra.6594s0004 Cagra.1508s0040 Cagra.0878s0013 Cagra.1642s0003 Cagra.0568s0051 Cagra.12385s0003 Cagra.3030s0003 Cagra.2098s0059 Cagra.1535s0013 Cagra.0202s0032 Cagra.0216s0024 Cagra.2826s0005 Cagra.4396s0052 Cagra.0430s0035 Cagra.0003s0025 Cagra.2240s0026 Cagra.14794s0001 Cagra.1004s0007
Cagra.1950s0001 Cagra.3501s0124 Cagra.2418s0001 Cagra.0316s0027 Cagra.0483s0085 Cagra.6263s0007 Cagra.1508s0048 Cagra.6845s0060 Cagra.2117s0038 Cagra.0691s0005 Cagra.0824s0107 Cagra.5249s0004 Cagra.5070s0022 Cagra.1850s0038 Cagra.3501s0062 Cagra.2240s0001 Cagra.3388s0002 Cagra.0402s0036 Cagra.2849s0004 Cagra.1085s0081 Cagra.0263s0013 Cagra.5416s0008 Cagra.20454s0001 Cagra.3527s0068 Cagra.19572s0005
Cagra.3954s0004 Cagra.4431s0007 Cagra.1013s0019 Cagra.1981s0024 Cagra.7477s0002 Cagra.1097s0005 Cagra.1961s0022 Cagra.0666s0040 Cagra.0876s0033 Cagra.2231s0015 Cagra.20893s0009 Cagra.0487s0017 Cagra.0551s0027 Cagra.6757s0001 Cagra.8996s0006 Cagra.2471s0058 Cagra.18586s0001 Cagra.0664s0060 Cagra.0558s0010 Cagra.2991s0045 Cagra.0824s0111 Cagra.0635s0015 Cagra.0769s0013 Cagra.1777s0020 Cagra.5458s0002
Cagra.0316s0042 Cagra.22821s0001 Cagra.12778s0001 Cagra.0062s0027 Cagra.0334s0007 Cagra.0448s0053 Cagra.1365s0094 Cagra.23502s0001 Cagra.12398s0002 Cagra.8477s0003 Cagra.0834s0051 Cagra.5447s0006 Cagra.0570s0041 Cagra.1968s0081 Cagra.0050s0018 Cagra.3517s0054 Cagra.0897s0046 Cagra.0690s0046 Cagra.0824s0037 Cagra.0380s0021 Cagra.25917s0002 Cagra.2776s0014 Cagra.5588s0009 Cagra.0534s0007 Cagra.0799s0011
Cagra.1062s0043 Cagra.12076s0015 Cagra.2519s0028 Cagra.0483s0083 Cagra.1876s0005 Cagra.0084s0081 Cagra.15036s0016 Cagra.3166s0034 Cagra.1148s0021 Cagra.0605s0091 Cagra.0228s0009 Cagra.8966s0005 Cagra.1043s0001 Cagra.1226s0031 Cagra.17180s0002 Cagra.8004s0001 Cagra.3514s0007 Cagra.0487s0003 Cagra.2495s0014 Cagra.3262s0025 Cagra.13726s0002 Cagra.0690s0002 Cagra.2248s0007 Cagra.4044s0002 Cagra.5447s0002
Cagra.1472s0017 Cagra.0228s0033 Cagra.7055s0010 Cagra.12686s0002 Cagra.1777s0042 Cagra.30350s0001 Cagra.1725s0076 Cagra.6197s0009 Cagra.7423s0001 Cagra.0990s0001 Cagra.16435s0019 Cagra.2240s0039 Cagra.6254s0036 Cagra.0255s0003 Cagra.10922s0001 Cagra.11298s0002 Cagra.1261s0001 Cagra.0596s0060 Cagra.3356s0083 Cagra.16484s0001 Cagra.3862s0001 Cagra.4093s0023 Cagra.3651s0006 Cagra.0884s0006 Cagra.0805s0017
Cagra.0114s0070 Cagra.2171s0014 Cagra.4663s0003 Cagra.0551s0020 Cagra.8157s0001 Cagra.2324s0002 Cagra.1508s0103 Cagra.1595s0024 Cagra.3641s0014 Cagra.7455s0001 Cagra.3395s0007 Cagra.0578s0045 Cagra.6160s0001 Cagra.3418s0004 Cagra.0301s0089 Cagra.25006s0001 Cagra.0001s0008 Cagra.0860s0009 Cagra.0084s0028 Cagra.5414s0030 Cagra.3489s0001 Cagra.1968s0116 Cagra.1632s0037 Cagra.3501s0117 Cagra.2235s0024
Cagra.0926s0099 Cagra.0891s0098 Cagra.1536s0005 Cagra.0993s0100 Cagra.6160s0038 Cagra.9801s0009 Cagra.0686s0071 Cagra.0027s0005 Cagra.0255s0019 Cagra.0596s0022 Cagra.1226s0101 Cagra.2098s0025 Cagra.0352s0033 Cagra.8250s0001 Cagra.9217s0027 Cagra.4395s0043 Cagra.0133s0011 Cagra.0824s0027 Cagra.7102s0003 Cagra.5641s0011 Cagra.6677s0006 Cagra.0993s0120 Cagra.0430s0045 Cagra.2310s0012 Cagra.14794s0003
Cagra.1399s0006 Cagra.3366s0013 Cagra.19206s0002 Cagra.0917s0040 Cagra.10413s0004 Cagra.6515s0001 Cagra.3501s0049 Cagra.2181s0003 Cagra.3802s0001 Cagra.11546s0007 Cagra.1968s0087 Cagra.2961s0047 Cagra.1777s0006 Cagra.1268s0012 Cagra.11502s0005 Cagra.1305s0033 Cagra.2636s0026 Cagra.3823s0014 Cagra.0684s0031 Cagra.2991s0025 Cagra.4902s0005 Cagra.0084s0053 Cagra.10085s0001 Cagra.2675s0009 Cagra.2350s0055
Cagra.3467s0051 Cagra.4190s0012 Cagra.4243s0025 Cagra.1361s0019 Cagra.5447s0003 Cagra.6400s0008 Cagra.18779s0001 Cagra.1889s0014 Cagra.11546s0016 Cagra.0404s0007 Cagra.1671s0192 Cagra.0096s0026 Cagra.0134s0002 Cagra.0483s0074 Cagra.0807s0013 Cagra.6414s0001 Cagra.12428s0012 Cagra.1189s0023 Cagra.0684s0011 Cagra.2516s0016 Cagra.0255s0037 Cagra.1301s0005 Cagra.12686s0003 Cagra.4553s0012 Cagra.0568s0121
Cagra.6369s0005 Cagra.0301s0112 Cagra.2235s0017 Cagra.2471s0046 Cagra.2826s0003 Cagra.3706s0047 Cagra.1718s0022 Cagra.0551s0066 Cagra.2093s0009 Cagra.2175s0007 Cagra.3413s0002 Cagra.4082s0025 Cagra.5070s0014 Cagra.4395s0044 Cagra.4082s0023 Cagra.3793s0010 Cagra.0483s0008 Cagra.13424s0004 Cagra.1960s0005 Cagra.4395s0095 Cagra.1131s0011 Cagra.19572s0006 Cagra.0891s0064 Cagra.0568s0234 Cagra.5647s0015
Cagra.1850s0032 Cagra.2516s0007 Cagra.0690s0036 Cagra.2951s0002 Cagra.10445s0003 Cagra.0114s0028 Cagra.0596s0010 Cagra.0005s0006 Cagra.2369s0001 Cagra.1300s0008 Cagra.1671s0277 Cagra.0568s0138 Cagra.0147s0032 Cagra.1036s0037 Cagra.0216s0018 Cagra.1671s0368 Cagra.18386s0001 Cagra.8284s0002 Cagra.4395s0056 Cagra.0605s0029 Cagra.1361s0069 Cagra.1952s0031 Cagra.2346s0021 Cagra.0629s0020 Cagra.14891s0003
Cagra.22929s0002 Cagra.1317s0020 Cagra.0218s0008 Cagra.2346s0011 Cagra.22303s0001 Cagra.0316s0040 Cagra.1110s0014 Cagra.4091s0026 Cagra.2495s0029 Cagra.1671s0255 Cagra.0635s0038 Cagra.1415s0011 Cagra.2519s0056 Cagra.1517s0009 Cagra.1225s0002 Cagra.1095s0001 Cagra.2007s0018 Cagra.7690s0001 Cagra.14921s0002 Cagra.2236s0029 Cagra.1822s0019 Cagra.7786s0004 Cagra.2564s0004 Cagra.1968s0155 Cagra.0568s0210
Cagra.28253s0001 Cagra.1262s0026 Cagra.3519s0034 Cagra.0664s0059 Cagra.1536s0006 Cagra.0493s0020 Cagra.0666s0026 Cagra.23907s0001 Cagra.0086s0043 Cagra.5416s0004 Cagra.5118s0029 Cagra.2238s0007 Cagra.2440s0005 Cagra.0248s0094 Cagra.3784s0001 Cagra.8320s0001 Cagra.0434s0042 Cagra.1424s0006 Cagra.1629s0041 Cagra.0096s0060 Cagra.4939s0004 Cagra.4845s0008 Cagra.4399s0009 Cagra.0568s0117 Cagra.2235s0038
Cagra.2383s0001 Cagra.2925s0015 Cagra.0846s0003 Cagra.0110s0007 Cagra.0417s0016 Cagra.26163s0001 Cagra.19899s0002 Cagra.0926s0030 Cagra.0202s0007 Cagra.1696s0046 Cagra.0684s0010 Cagra.8568s0001 Cagra.5333s0001 Cagra.5105s0004 Cagra.0094s0010 Cagra.6066s0005 Cagra.0004s0018 Cagra.3527s0021 Cagra.4093s0030 Cagra.0448s0042 Cagra.5588s0002 Cagra.2337s0006 Cagra.3839s0003 Cagra.1891s0011 Cagra.1718s0017
Cagra.2961s0003 Cagra.13025s0006 Cagra.6999s0001 Cagra.15322s0003 Cagra.25653s0001 Cagra.1508s0155 Cagra.0233s0002 Cagra.1535s0007 Cagra.0434s0004 Cagra.6133s0034 Cagra.0684s0041 Cagra.1364s0005 Cagra.1189s0018 Cagra.7242s0004 Cagra.0824s0043 Cagra.1246s0002 Cagra.0268s0020 Cagra.3527s0052 Cagra.4031s0042 Cagra.2179s0045 Cagra.1225s0013 Cagra.30236s0001 Cagra.0026s0049 Cagra.3346s0017 Cagra.0134s0005
Cagra.6197s0013 Cagra.1361s0054 Cagra.0635s0019 Cagra.2733s0002 Cagra.1262s0018 Cagra.2213s0002 Cagra.25238s0001 Cagra.2306s0018 Cagra.0084s0076 Cagra.3517s0008 Cagra.2342s0004 Cagra.7352s0018 Cagra.1891s0030 Cagra.0202s0052 Cagra.1365s0021 Cagra.0698s0007 Cagra.3467s0037 Cagra.3346s0011 Cagra.5862s0023 Cagra.3823s0022 Cagra.0609s0003 Cagra.1365s0005 Cagra.4093s0002 Cagra.1725s0091 Cagra.3134s0003
Cagra.2515s0047 Cagra.0133s0031 Cagra.1361s0012 Cagra.5641s0012 Cagra.2623s0008 Cagra.3501s0046 Cagra.0605s0036 Cagra.1917s0002 Cagra.1671s0233 Cagra.0551s0025 Cagra.0255s0015 Cagra.0255s0023 Cagra.2761s0006 Cagra.0926s0003 Cagra.6788s0003 Cagra.4290s0021 Cagra.2306s0022 Cagra.3696s0009 Cagra.9566s0004 Cagra.6781s0001 Cagra.0448s0018 Cagra.2694s0003 Cagra.0301s0023 Cagra.4396s0039 Cagra.1261s0008
Cagra.2471s0016 Cagra.3501s0005 Cagra.15171s0004 Cagra.1681s0009 Cagra.2104s0033 Cagra.0338s0008 Cagra.1671s0012 Cagra.2961s0033 Cagra.1305s0009 Cagra.3519s0030 Cagra.6622s0002 Cagra.4306s0008 Cagra.2515s0061 Cagra.8922s0002 Cagra.1671s0387 Cagra.1725s0116 Cagra.2623s0002 Cagra.0001s0021 Cagra.1850s0020 Cagra.2097s0035 Cagra.1398s0044 Cagra.0434s0020 Cagra.2174s0002 Cagra.3356s0076 Cagra.1443s0015
Cagra.0001s0009 Cagra.0635s0018 Cagra.17167s0001 Cagra.2991s0006 Cagra.0666s0033 Cagra.2235s0036 Cagra.1951s0001 Cagra.0664s0007 Cagra.0483s0017 Cagra.4395s0071 Cagra.5588s0014 Cagra.3501s0031 Cagra.2471s0012 Cagra.1968s0154 Cagra.1671s0055 Cagra.1968s0126 Cagra.3501s0030 Cagra.18243s0001 Cagra.28467s0001 Cagra.0551s0046 Cagra.5414s0021 Cagra.2235s0016 Cagra.3501s0007 Cagra.4395s0006 Cagra.2460s0007
Cagra.0716s0011 Cagra.4395s0154 Cagra.0487s0014 Cagra.1262s0040 Cagra.1372s0006 Cagra.1671s0227 Cagra.0202s0009 Cagra.23916s0005 Cagra.10374s0003 Cagra.2692s0019 Cagra.0316s0007 Cagra.0799s0053 Cagra.7786s0009 Cagra.21675s0001 Cagra.0456s0010 Cagra.2179s0023 Cagra.3181s0009 Cagra.0686s0051 Cagra.3517s0059 Cagra.1189s0042 Cagra.0629s0002 Cagra.5118s0024 Cagra.0998s0010 Cagra.3160s0001 Cagra.2350s0031
Cagra.8367s0004 Cagra.1968s0012 Cagra.6777s0018 Cagra.1968s0135 Cagra.2175s0041 Cagra.0736s0018 Cagra.2098s0039 Cagra.3264s0013 Cagra.0541s0001 Cagra.1459s0001 Cagra.0447s0009 Cagra.1398s0016 Cagra.1125s0015 Cagra.2252s0020 Cagra.6704s0005 Cagra.1659s0013 Cagra.3055s0008 Cagra.0568s0113 Cagra.0255s0026 Cagra.4063s0002 Cagra.8024s0009 Cagra.2248s0026 Cagra.24786s0003 Cagra.2197s0039 Cagra.0570s0015
Cagra.1655s0052 Cagra.10339s0001 Cagra.0133s0076 Cagra.7127s0004 Cagra.0891s0062 Cagra.5118s0021 Cagra.1194s0014 Cagra.0993s0113 Cagra.2007s0005 Cagra.1822s0044 Cagra.1671s0122 Cagra.0686s0019 Cagra.0380s0071 Cagra.5198s0009 Cagra.2007s0025 Cagra.9428s0001 Cagra.15036s0049 Cagra.0824s0045 Cagra.4845s0011 Cagra.0255s0030 Cagra.1264s0009 Cagra.0917s0043 Cagra.0255s0025 Cagra.1491s0001 Cagra.1508s0120
Cagra.1841s0001 Cagra.0799s0109 Cagra.4739s0013 Cagra.1225s0072 Cagra.0888s0028 Cagra.1150s0026 Cagra.0799s0042 Cagra.1549s0007 Cagra.2346s0015 Cagra.9501s0014 Cagra.6692s0004 Cagra.2849s0012 Cagra.21650s0002 Cagra.0998s0001 Cagra.12113s0001 Cagra.1642s0062 Cagra.4348s0001 Cagra.3388s0003 Cagra.0824s0062 Cagra.10221s0012 Cagra.1619s0008 Cagra.1262s0037 Cagra.0083s0005 Cagra.0483s0043 Cagra.2104s0036
Cagra.2937s0003 Cagra.3356s0091 Cagra.1013s0001 Cagra.0434s0068 Cagra.0301s0106 Cagra.7786s0010 Cagra.1113s0005 Cagra.4739s0001 Cagra.0570s0005 Cagra.1100s0007 Cagra.2243s0006 Cagra.4909s0051 Cagra.4431s0001 Cagra.0578s0009 Cagra.1889s0003 Cagra.0897s0003 Cagra.0650s0006 Cagra.1508s0160 Cagra.5647s0017 Cagra.1707s0006 Cagra.0578s0047 Cagra.7094s0023 Cagra.1561s0039 Cagra.1725s0040 Cagra.2257s0002
Cagra.1036s0025 Cagra.2848s0036 Cagra.0568s0052 Cagra.2495s0028 Cagra.1671s0092 Cagra.1255s0007 Cagra.2622s0042 Cagra.3346s0013 Cagra.0391s0007 Cagra.3165s0001 Cagra.4961s0002 Cagra.0202s0023 Cagra.0926s0027 Cagra.6777s0030 Cagra.1225s0060 Cagra.6011s0019 Cagra.0084s0046 Cagra.4962s0001 Cagra.0952s0001 Cagra.0897s0006 Cagra.0202s0022 Cagra.1262s0034 Cagra.2471s0020 Cagra.1735s0009 Cagra.0026s0045
Cagra.0404s0001 Cagra.0846s0004 Cagra.2515s0040 Cagra.0026s0075 Cagra.7520s0003 Cagra.13749s0003 Cagra.1671s0247 Cagra.16319s0005 Cagra.6011s0022 Cagra.2920s0002 Cagra.2240s0038 Cagra.4306s0001 Cagra.0084s0090 Cagra.1968s0002 Cagra.9457s0001 Cagra.2197s0025 Cagra.0926s0087 Cagra.1626s0011 Cagra.4491s0013 Cagra.4739s0012 Cagra.1626s0055 Cagra.1078s0009 Cagra.0753s0011 Cagra.9490s0004 Cagra.1954s0021
Cagra.0487s0004 Cagra.8024s0007 Cagra.3467s0005 Cagra.10221s0023 Cagra.1968s0099 Cagra.30264s0001 Cagra.2098s0019 Cagra.0645s0015 Cagra.4395s0021 Cagra.5959s0003 Cagra.1981s0025 Cagra.0686s0049 Cagra.1954s0001 Cagra.2925s0014 Cagra.6943s0030 Cagra.10304s0025 Cagra.8874s0004 Cagra.0542s0014 Cagra.1934s0001 Cagra.15171s0001 Cagra.0050s0128 Cagra.3501s0101 Cagra.1085s0075 Cagra.2515s0068 Cagra.0926s0116
Cagra.2175s0008 Cagra.15018s0006 Cagra.10745s0001 Cagra.1189s0041 Cagra.4909s0028 Cagra.3954s0035 Cagra.0943s0003 Cagra.1317s0035 Cagra.0917s0080 Cagra.0434s0040 Cagra.0897s0043 Cagra.1809s0003 Cagra.0894s0003 Cagra.1618s0017 Cagra.2117s0006 Cagra.0417s0008 Cagra.0993s0063 Cagra.1131s0016 Cagra.2179s0006 Cagra.5323s0013 Cagra.0569s0015 Cagra.0255s0009 Cagra.0248s0023 Cagra.0578s0010 Cagra.1517s0013
Cagra.0712s0003 Cagra.0050s0086 Cagra.1378s0009 Cagra.3678s0002 Cagra.9781s0006 Cagra.8966s0001 Cagra.0104s0023 Cagra.2117s0003 Cagra.1062s0030 Cagra.1981s0019 Cagra.1950s0002 Cagra.4395s0017 Cagra.0736s0043 Cagra.1508s0146 Cagra.2767s0004 Cagra.1383s0079 Cagra.4395s0212 Cagra.1725s0052 Cagra.0796s0027 Cagra.3501s0003 Cagra.0993s0029 Cagra.5118s0020 Cagra.0897s0034 Cagra.5414s0059 Cagra.5163s0001
Cagra.7354s0001 Cagra.0799s0096 Cagra.0753s0025 Cagra.0484s0007 Cagra.2093s0008 Cagra.0807s0004 Cagra.0834s0053 Cagra.3807s0033 Cagra.2098s0076 Cagra.7654s0008 Cagra.2295s0002 Cagra.2935s0016 Cagra.0834s0003 Cagra.1383s0010 Cagra.0664s0044 Cagra.0684s0042 Cagra.1822s0027 Cagra.0084s0049 Cagra.3706s0033 Cagra.5163s0011 Cagra.4849s0008 Cagra.5641s0018 Cagra.1642s0078 Cagra.2236s0023 Cagra.4395s0014
Cagra.5059s0009 Cagra.1157s0031 Cagra.0483s0030 Cagra.0844s0030 Cagra.2848s0090 Cagra.3356s0003 Cagra.3467s0027 Cagra.0569s0028 Cagra.4003s0050 Cagra.16288s0002 Cagra.4396s0042 Cagra.0248s0029 Cagra.1968s0140 Cagra.0716s0066 Cagra.4915s0001 Cagra.3598s0007 Cagra.0007s0044 Cagra.2954s0004 Cagra.0568s0141 Cagra.0096s0034 Cagra.0043s0019 Cagra.0690s0039 Cagra.0917s0039 Cagra.0799s0076 Cagra.1735s0006
Cagra.2515s0014 Cagra.0248s0070 Cagra.0566s0004 Cagra.2848s0018 Cagra.0430s0026 Cagra.2848s0052 Cagra.0255s0018 Cagra.1873s0005 Cagra.1194s0024 Cagra.0248s0014 Cagra.1262s0003 Cagra.0316s0064 Cagra.0882s0003 Cagra.1504s0018 Cagra.0410s0015 Cagra.0568s0146 Cagra.1194s0055 Cagra.1671s0407 Cagra.1822s0087 Cagra.4247s0020 Cagra.2494s0006 Cagra.10348s0005 Cagra.0077s0007 Cagra.11298s0003 Cagra.0255s0035
Cagra.0824s0021 Cagra.0447s0014 Cagra.1517s0004 Cagra.0334s0027 Cagra.0239s0049 Cagra.3325s0002 Cagra.1372s0025 Cagra.0277s0026 Cagra.1945s0011 Cagra.1226s0035 Cagra.1642s0012 Cagra.0316s0069 Cagra.1744s0008 Cagra.2117s0018 Cagra.2882s0002 Cagra.1131s0012 Cagra.3756s0013 Cagra.0434s0005 Cagra.11928s0001 Cagra.1670s0014 Cagra.2236s0028 Cagra.0239s0034 Cagra.3793s0014 Cagra.1111s0035 Cagra.0104s0012
Cagra.1085s0068 Cagra.0812s0016 Cagra.4878s0006 Cagra.8967s0007 Cagra.2197s0013 Cagra.1671s0156 Cagra.1517s0041 Cagra.4396s0034 Cagra.0463s0006 Cagra.1085s0037 Cagra.1511s0003 Cagra.0666s0022 Cagra.0090s0003 Cagra.15232s0001 Cagra.15036s0026 Cagra.1671s0285 Cagra.0430s0027 Cagra.4491s0007 Cagra.3285s0007 Cagra.0605s0071 Cagra.6657s0003 Cagra.0605s0051 Cagra.4306s0018 Cagra.0701s0007 Cagra.0834s0038
Cagra.4079s0001 Cagra.1655s0034 Cagra.6133s0004 Cagra.3462s0001 Cagra.1968s0131 Cagra.12686s0005 Cagra.2519s0054 Cagra.4497s0012 Cagra.2314s0006 Cagra.0255s0040 Cagra.3834s0005 Cagra.4091s0005 Cagra.1981s0037 Cagra.5428s0005 Cagra.21883s0005 Cagra.2675s0001 Cagra.4939s0005 Cagra.4923s0004 Cagra.0133s0097 Cagra.3745s0014 Cagra.4395s0068 Cagra.0664s0023 Cagra.1569s0021 Cagra.1456s0002 Cagra.0534s0039
Cagra.30490s0001 Cagra.2564s0003 Cagra.7484s0002 Cagra.15822s0011 Cagra.10427s0022 Cagra.1085s0048 Cagra.2179s0056 Cagra.1742s0011 Cagra.1036s0020 Cagra.4082s0014 Cagra.5163s0009 Cagra.3346s0034 Cagra.1111s0003 Cagra.1517s0024 Cagra.7526s0017 Cagra.11220s0010 Cagra.0664s0036 Cagra.1078s0008 Cagra.6400s0001 Cagra.0027s0013 Cagra.0090s0009 Cagra.6845s0052 Cagra.8436s0002 Cagra.5575s0005 Cagra.2350s0036
Cagra.2519s0033 Cagra.0551s0041 Cagra.0751s0029 Cagra.2636s0008 Cagra.1952s0022 Cagra.1194s0053 Cagra.10733s0002 Cagra.1681s0054 Cagra.3467s0013 Cagra.0926s0068 Cagra.0568s0072 Cagra.1062s0035 Cagra.3782s0011 Cagra.1268s0015 Cagra.0712s0007 Cagra.0635s0029 Cagra.1696s0029 Cagra.3501s0075 Cagra.2007s0041 Cagra.7352s0001 Cagra.3517s0007 Cagra.2515s0003 Cagra.4396s0077 Cagra.15036s0007 Cagra.6777s0019
Cagra.0347s0001 Cagra.3271s0004 Cagra.0605s0007 Cagra.0483s0014 Cagra.1671s0149 Cagra.1225s0017 Cagra.3364s0011 Cagra.0993s0008 Cagra.3823s0002 Cagra.1383s0014 Cagra.6845s0054 Cagra.0007s0031 Cagra.3501s0102 Cagra.4044s0003 Cagra.16662s0002 Cagra.1226s0063 Cagra.1873s0006 Cagra.0096s0039 Cagra.1206s0001 Cagra.0549s0004 Cagra.2468s0009 Cagra.1968s0033 Cagra.3888s0001 Cagra.1472s0014 Cagra.0147s0008
Cagra.1725s0027 Cagra.0090s0015 Cagra.0716s0009 Cagra.2692s0002 Cagra.18779s0002 Cagra.1595s0030 Cagra.11546s0003 Cagra.0566s0022 Cagra.1154s0001 Cagra.21079s0004 Cagra.2481s0007 Cagra.3930s0003 Cagra.14571s0001 Cagra.6981s0004 Cagra.0342s0042 Cagra.4669s0001 Cagra.0205s0008 Cagra.3807s0009 Cagra.2925s0013 Cagra.7529s0001 Cagra.1742s0014 Cagra.25738s0001 Cagra.1554s0002 Cagra.3542s0001 Cagra.2641s0022
Cagra.3706s0024 Cagra.10750s0002 Cagra.0316s0056 Cagra.4329s0001 Cagra.0664s0078 Cagra.3628s0014 Cagra.2564s0017 Cagra.0716s0052 Cagra.10304s0021 Cagra.2235s0021 Cagra.0179s0023 Cagra.15036s0036 Cagra.5534s0002 Cagra.3501s0083 Cagra.1671s0405 Cagra.0906s0022 Cagra.2108s0009 Cagra.1822s0017 Cagra.0202s0038 Cagra.4190s0003 Cagra.4395s0220 Cagra.10427s0038 Cagra.1671s0032 Cagra.0799s0091 Cagra.1671s0195
Cagra.1696s0017 Cagra.4327s0009 Cagra.2969s0012 Cagra.1036s0073 Cagra.0998s0002 Cagra.0301s0060 Cagra.12206s0007 Cagra.10840s0020 Cagra.0612s0104 Cagra.3217s0012 Cagra.2213s0004 Cagra.0050s0037 Cagra.3364s0008 Cagra.0086s0064 Cagra.1226s0050 Cagra.4091s0014 Cagra.10962s0003 Cagra.3501s0072 Cagra.3285s0015 Cagra.3631s0017 Cagra.1671s0091 Cagra.0769s0008 Cagra.0228s0018 Cagra.0993s0026 Cagra.1189s0060
Cagra.0612s0054 Cagra.2027s0001 Cagra.1561s0041 Cagra.2235s0029 Cagra.1961s0088 Cagra.2374s0058 Cagra.0605s0017 Cagra.0007s0011 Cagra.0824s0063 Cagra.0084s0067 Cagra.23063s0002 Cagra.6049s0004 Cagra.6624s0014 Cagra.2064s0007 Cagra.1658s0009 Cagra.0882s0001 Cagra.4031s0022 Cagra.20893s0004 Cagra.10427s0037 Cagra.0154s0031 Cagra.2897s0004 Cagra.6989s0003 Cagra.5059s0003 Cagra.0179s0007 Cagra.0239s0067
Cagra.0612s0107 Cagra.21548s0004 Cagra.0338s0002 Cagra.0495s0022 Cagra.1043s0002 Cagra.0891s0008 Cagra.5647s0057 Cagra.1225s0078 Cagra.2117s0024 Cagra.3030s0001 Cagra.0551s0001 Cagra.0154s0028 Cagra.5494s0017 Cagra.0050s0077 Cagra.4354s0008 Cagra.9017s0004 Cagra.1632s0001 Cagra.4396s0032 Cagra.6034s0005 Cagra.8005s0021 Cagra.8967s0009 Cagra.3782s0021 Cagra.2515s0010 Cagra.7942s0001 Cagra.0946s0042
Cagra.0086s0041 Cagra.0248s0052 Cagra.0179s0034 Cagra.3691s0003 Cagra.0334s0013 Cagra.1822s0050 Cagra.2494s0004 Cagra.6034s0001 Cagra.0050s0050 Cagra.3651s0005 Cagra.1629s0090 Cagra.5131s0012 Cagra.3285s0008 Cagra.3501s0100 Cagra.4396s0030 Cagra.1232s0008 Cagra.4327s0008 Cagra.0578s0067 Cagra.1013s0053 Cagra.0635s0039 Cagra.0802s0015 Cagra.5647s0019 Cagra.1636s0003 Cagra.2471s0036 Cagra.0666s0003
Cagra.3862s0002 Cagra.1194s0049 Cagra.0888s0010 Cagra.1961s0019 Cagra.6943s0008 Cagra.3514s0013 Cagra.0701s0012 Cagra.0086s0015 Cagra.0026s0077 Cagra.1642s0005 Cagra.13833s0001 Cagra.1150s0023 Cagra.0551s0024 Cagra.13237s0002 Cagra.5647s0030 Cagra.0248s0129 Cagra.3467s0011 Cagra.0568s0153 Cagra.0062s0008 Cagra.4553s0022 Cagra.6160s0004 Cagra.25895s0001 Cagra.0664s0067 Cagra.0050s0127 Cagra.0596s0036
Cagra.11960s0001 Cagra.0891s0010 Cagra.0605s0079 Cagra.5118s0018 Cagra.0301s0050 Cagra.0568s0203 Cagra.2848s0003 Cagra.0090s0014 Cagra.0448s0013 Cagra.0255s0014 Cagra.0157s0014 Cagra.7888s0002 Cagra.1317s0004 Cagra.5323s0008 Cagra.0860s0022 Cagra.1418s0002 Cagra.1777s0034 Cagra.1561s0018 Cagra.0216s0034 Cagra.0026s0019 Cagra.0570s0025 Cagra.1595s0012 Cagra.7663s0001 Cagra.1111s0009 Cagra.4091s0004
Cagra.5059s0004 Cagra.6273s0001 Cagra.0686s0073 Cagra.1036s0003 Cagra.0147s0012 Cagra.1268s0043 Cagra.1365s0025 Cagra.2300s0003 Cagra.5458s0001 Cagra.1194s0054 Cagra.2991s0022 Cagra.0812s0009 Cagra.0834s0019 Cagra.1967s0001 Cagra.0753s0033 Cagra.4894s0014 Cagra.0666s0025 Cagra.1725s0117 Cagra.0301s0034 Cagra.1681s0024 Cagra.8496s0001 Cagra.1317s0038 Cagra.0897s0044 Cagra.2117s0052 Cagra.0248s0061
Cagra.0104s0028 Cagra.5770s0011 Cagra.3181s0004 Cagra.1838s0023 Cagra.5180s0006 Cagra.4395s0223 Cagra.6624s0037 Cagra.3706s0026 Cagra.0799s0086 Cagra.25413s0001 Cagra.0894s0014 Cagra.1383s0034 Cagra.2261s0012 Cagra.3598s0006 Cagra.6845s0039 Cagra.1696s0027 Cagra.1838s0002 Cagra.1317s0046 Cagra.0380s0082 Cagra.0120s0003 Cagra.4306s0017 Cagra.1681s0004 Cagra.1443s0016 Cagra.3782s0013 Cagra.1642s0064
Cagra.1383s0051 Cagra.6845s0069 Cagra.0807s0017 Cagra.1945s0005 Cagra.4205s0016 Cagra.13056s0005 Cagra.9217s0025 Cagra.0925s0070 Cagra.0541s0002 Cagra.1383s0070 Cagra.1194s0028 Cagra.0133s0026 Cagra.1211s0009 Cagra.28753s0001 Cagra.1536s0002 Cagra.1262s0042 Cagra.0645s0014 Cagra.2350s0090 Cagra.4395s0197 Cagra.1671s0365 Cagra.3631s0018 Cagra.0084s0093 Cagra.0007s0089 Cagra.6942s0020 Cagra.24786s0001
Cagra.2460s0039 Cagra.3346s0010 Cagra.0897s0030 Cagra.0686s0010 Cagra.1424s0007 Cagra.6233s0001 Cagra.0605s0033 Cagra.0664s0049 Cagra.4396s0075 Cagra.2552s0024 Cagra.0503s0010 Cagra.2093s0002 Cagra.0096s0076 Cagra.0568s0019 Cagra.6197s0019 Cagra.1131s0026 Cagra.5414s0001 Cagra.0596s0014 Cagra.1671s0363 Cagra.0664s0079 Cagra.1398s0028 Cagra.3514s0011 Cagra.0077s0016 Cagra.0821s0005 Cagra.1986s0001
Cagra.2093s0004 Cagra.0050s0130 Cagra.0701s0020 Cagra.1725s0097 Cagra.13780s0001 Cagra.1103s0009 Cagra.0147s0018 Cagra.0433s0004 Cagra.1725s0080 Cagra.9217s0031 Cagra.4845s0009 Cagra.2179s0031 Cagra.0909s0032 Cagra.0542s0052 Cagra.1968s0011 Cagra.3392s0010 Cagra.2471s0055 Cagra.6254s0016 Cagra.0062s0019 Cagra.0684s0036 Cagra.1561s0035 Cagra.17293s0002 Cagra.0316s0022 Cagra.8477s0011 Cagra.2007s0026
Cagra.1968s0142 Cagra.2117s0069 Cagra.2564s0032 Cagra.2111s0004 Cagra.2117s0036 Cagra.1085s0056 Cagra.2098s0075 Cagra.1361s0010 Cagra.2179s0022 Cagra.11903s0001 Cagra.3271s0008 Cagra.2350s0092 Cagra.3126s0021 Cagra.2460s0001 Cagra.6952s0018 Cagra.2129s0011 Cagra.0202s0014 Cagra.0050s0100 Cagra.1968s0058 Cagra.22718s0004 Cagra.1914s0014 Cagra.1626s0021 Cagra.1704s0004 Cagra.0096s0013 Cagra.6657s0001
Cagra.5641s0047 Cagra.1226s0013 Cagra.1372s0031 Cagra.2968s0014 Cagra.0133s0108 Cagra.0551s0035 Cagra.5414s0008 Cagra.3823s0015 Cagra.0568s0157 Cagra.13056s0009 Cagra.3527s0026 Cagra.1268s0001 Cagra.0316s0009 Cagra.0824s0050 Cagra.16217s0001 Cagra.7308s0004 Cagra.1504s0002 Cagra.0202s0005 Cagra.1744s0018 Cagra.3132s0022 Cagra.0090s0016 Cagra.4939s0001 Cagra.9017s0001 Cagra.3501s0063 Cagra.0084s0088
